One subsystem of EMBL GEMs Moraxella osloensis CCUG 350, a genome-scale metabolic model of Moraxella osloensis CCUG 350: 3 reactions and 2 genes.
The model file names no subsystems; reactions are grouped by the subsystem or pathway that their identifiers have in BiGG, VMH, KEGG or MetaCyc, so a group may be only a fragment of its pathway.

1. HSDx, EC 1.1.1.3
   L-Homoserine + NAD+ ⇌ L-Aspartate 4-semialdehyde + H+ + NADH  (cytosol)
   Genes: AXE82_RS04440 [WP_062331886_1]

2. L-allo-Threonine Aldolase, EC 4.1.2.5
   L-Allo-threonine → Acetaldehyde + Glycine  (cytosol)
   Genes: glyA [WP_062332503_1]

3. Threonine aldolase, EC 4.1.2.5
   L-Threonine → Acetaldehyde + Glycine  (cytosol)
   Genes: glyA [WP_062332503_1]

Genes: AXE82_RS04440, glyA

Subsystem: Glycine, serine, alanine, and threonine metabolism